MapMan bin: Phytohormone action > cytokinin > biosynthesis > cytokinin phosphoribohydrolase
Species: Oropetium thomaeum
Database: MapMan bin assignment (PLAZA 5.0)
Identifier: 11.4.1.2
Parent bin: Phytohormone action > cytokinin > biosynthesis

Genes assigned to this bin (10):
Ot_Chr1_gn30606, Ot_Chr1_gn31590, Ot_Chr2_gn32124, Ot_Chr3_g25750, Ot_Chr3_gn33599, Ot_Chr4_gn35079, Ot_Chr4_gn35491, Ot_Chr5_gn36201, Ot_Chr5_gn36275, Ot_Chr6_gn36907
